Organism: Thielaviopsis punctulata. Proteins placed by automatic annotation (unreviewed entries).

Sub-pathway: GMP from XMP (L-Gln route)
Step 1 of 1: GMP synthase (glutamine-hydrolyzing) (EC 6.3.5.2). Genes: TD95_002904 (A0A0F4ZF64)
  XMP + L-glutamine + ATP + H2O = GMP + L-glutamate + AMP + diphosphate + 2 H(+) [RHEA:11680]

Pathway: GMP biosynthesis (purine metabolism) in Thielaviopsis punctulata.
